Protein modification > phosphorylation > protein serine/threonine phosphatase superfamily > PPP Fe-Zn-dependent phosphatase families > PP7-class phosphatase
Musa acuminata, MapMan bin assignment (PLAZA 5.0)

Identifier: 18.4.25.1.6
Parent bin: Protein modification > phosphorylation > protein serine/threonine phosphatase superfamily > PPP Fe-Zn-dependent phosphatase families

Genes assigned to this bin (1):
- Ma03_g03490
